Organism: Rattus norvegicus (translated from human by orthology)

Regulation collected from pathway and interaction resources:
1. Klhl12 activates [this gene product] [ELM, HINT, HuRI, SIGNOR; PMID 32433973, 35120648]
2. A0A0G2JSI8 regulates transcription of [this gene product] [HTRIdb; PMID 20610535]
3. Binding partners, no direction known: Chmp1a [HPRD, SPIKE; PMID 17353931, 17145710]

Target: A0A8I6AVM8
Identifier: A0A8I6AVM8